Phospholipid metabolism in Gouania willdenowi

Class: Lipid metabolism. Proteins placed by automatic annotation (unreviewed entries).

Member: phosphatidate phosphatase (EC 3.1.3.4); diacylglycerol diphosphate phosphatase (EC 3.6.1.75); 2-lysophosphatidate phosphatase (EC 3.1.3.106). Genes: ENSGWIG00000010865.1 (A0A8C5EFE9)
  a 1,2-diacyl-sn-glycero-3-phosphate + H2O = a 1,2-diacyl-sn-glycerol + phosphate [RHEA:27429]
  an N-acylsphing-4-enine 1-phosphate + H2O = an N-acylsphing-4-enine + phosphate [RHEA:33743]
  1,2-dihexadecanoyl-sn-glycero-3-phosphate + H2O = 1,2-dihexadecanoyl-sn-glycerol + phosphate [RHEA:43236]
  1,2-di-(9Z-octadecenoyl)-sn-glycero-3-phosphate + H2O = 1,2-di-(9Z-octadecenoyl)-sn-glycerol + phosphate [RHEA:43244]
  N-(9Z-octadecenoyl)-ethanolamine phosphate + H2O = N-(9Z-octadecenoyl) ethanolamine + phosphate [RHEA:62160]
  (9Z)-octadecenoyl-sn-glycero-3-phosphate + H2O = (9Z-octadecenoyl)-glycerol + phosphate [RHEA:50884]
  a monoacyl-sn-glycero-3-phosphate + H2O = a monoacylglycerol + phosphate [RHEA:46736]
  N-(octanoyl)-sphing-4-enine-1-phosphate + H2O = N-octanoylsphing-4-enine + phosphate [RHEA:62040]
  sphing-4-enine 1-phosphate + H2O = sphing-4-enine + phosphate [RHEA:27518]
  a 1,2-diacyl-sn-glycerol 3-diphosphate + H2O = a 1,2-diacyl-sn-glycero-3-phosphate + phosphate + H(+) [RHEA:27449]
  1-(9Z-octadecenoyl)-sn-glycero-3-phosphate + H2O = 1-(9Z-octadecenoyl)-sn-glycerol + phosphate [RHEA:39835]
  a 1-acyl-sn-glycero-3-phosphate + H2O = a 1-acyl-sn-glycerol + phosphate [RHEA:33155]
  1-hexadecanoyl-2-(9Z-octadecenoyl)-sn-glycero-3-phosphate + H2O = 1-hexadecanoyl-2-(9Z-octadecenoyl)-sn-glycerol + phosphate [RHEA:41255]
Member: phosphatidate phosphatase (EC 3.1.3.4); diacylglycerol diphosphate phosphatase (EC 3.6.1.75); 2-lysophosphatidate phosphatase (EC 3.1.3.106). Genes: LOC114469772 (A0A8C5H7E6)
  a 1,2-diacyl-sn-glycero-3-phosphate + H2O = a 1,2-diacyl-sn-glycerol + phosphate [RHEA:27429]
  a monoacyl-sn-glycero-3-phosphate + H2O = a monoacylglycerol + phosphate [RHEA:46736]
  1,2-dihexadecanoyl-sn-glycero-3-phosphate + H2O = 1,2-dihexadecanoyl-sn-glycerol + phosphate [RHEA:43236]
  N-(9Z-octadecenoyl)-ethanolamine phosphate + H2O = N-(9Z-octadecenoyl) ethanolamine + phosphate [RHEA:62160]
  an N-acylsphing-4-enine 1-phosphate + H2O = an N-acylsphing-4-enine + phosphate [RHEA:33743]
  N-(octanoyl)-sphing-4-enine-1-phosphate + H2O = N-octanoylsphing-4-enine + phosphate [RHEA:62040]
  1,2-di-(9Z-octadecenoyl)-sn-glycero-3-phosphate + H2O = 1,2-di-(9Z-octadecenoyl)-sn-glycerol + phosphate [RHEA:43244]
  (9Z)-octadecenoyl-sn-glycero-3-phosphate + H2O = (9Z-octadecenoyl)-glycerol + phosphate [RHEA:50884]
  sphing-4-enine 1-phosphate + H2O = sphing-4-enine + phosphate [RHEA:27518]
  a 1,2-diacyl-sn-glycerol 3-diphosphate + H2O = a 1,2-diacyl-sn-glycero-3-phosphate + phosphate + H(+) [RHEA:27449]
  1-(9Z-octadecenoyl)-sn-glycero-3-phosphate + H2O = 1-(9Z-octadecenoyl)-sn-glycerol + phosphate [RHEA:39835]
  1-hexadecanoyl-2-(9Z-octadecenoyl)-sn-glycero-3-phosphate + H2O = 1-hexadecanoyl-2-(9Z-octadecenoyl)-sn-glycerol + phosphate [RHEA:41255]
  a 1-acyl-sn-glycero-3-phosphate + H2O = a 1-acyl-sn-glycerol + phosphate [RHEA:33155]
Other members. Genes: lpcat4 (A0A8C5DR05), LOC114477946 (A0A8C5EBE1), plpp5 (A0A8C5EEU1), lpcat2 (A0A8C5EPL2), lpcat1 (A0A8C5ESV4), plpp4 (A0A8C5HAZ7)
